Pentose phosphate pathway in Putridiphycobacter roseus

Class: Carbohydrate degradation. Proteins placed by automatic annotation (unreviewed entries).

Sub-pathway: D-glyceraldehyde 3-phosphate and beta-D-fructose 6-phosphate from D-ribose 5-phosphate and D-xylulose 5-phosphate (non-oxidative stage)
Step 2 of 3: transaldolase (EC 2.2.1.2). Genes: fsa (DNU06_10980, A0A2W1NFI7)
  D-sedoheptulose 7-phosphate + D-glyceraldehyde 3-phosphate = D-erythrose 4-phosphate + beta-D-fructose 6-phosphate [RHEA:17053]
